Pentose phosphate pathway in Pediococcus pentosaceus ATCC 25745

Class: Carbohydrate degradation. Proteins placed by automatic annotation (unreviewed entries).

Sub-pathway: D-ribulose 5-phosphate from D-glucose 6-phosphate (oxidative stage)
Step 1 of 3: glucose-6-phosphate dehydrogenase (NADP(+)) (EC 1.1.1.49); glucose-6-phosphate dehydrogenase [NAD(P)(+)] (EC 1.1.1.363). Genes: zwf (PEPE_1267, Q03ER4)
  D-glucose 6-phosphate + NADP(+) = 6-phospho-D-glucono-1,5-lactone + NADPH + H(+) [RHEA:15841]
Step 3 of 3: phosphogluconate dehydrogenase (NADP(+)-dependent, decarboxylating) (EC 1.1.1.44). Genes: PEPE_0713 (Q03G98)
  6-phospho-D-gluconate + NADP(+) = D-ribulose 5-phosphate + CO2 + NADPH [RHEA:10116]
